Phytoene biosynthesis in Streptomyces alboflavus

Class: Carotenoid biosynthesis. Proteins placed by automatic annotation (unreviewed entries).

Other members. Genes: crtB (SMD44_07315, A0A1Z1WN37)
